Fatty acid beta-oxidation in Arthrobacter alpinus

Class: Lipid metabolism. Proteins placed by automatic annotation (unreviewed entries).

Member: 3-hydroxyacyl-CoA dehydrogenase (EC 1.1.1.35). Genes: AOC05_11275 (A0A0M3UGH4), AOC05_05350 (A0A0M4RAL6)
  a (3S)-3-hydroxyacyl-CoA + NAD(+) = a 3-oxoacyl-CoA + NADH + H(+) [RHEA:22432]
Other members. Genes: AOC05_11270 (A0A0M4RS40)
